A KEGG organism pathway
Organism: Polynucleobacter paludilacus (Prokaryotes > Bacteria > Betaproteobacteria > Polynucleobacter)
Genes are placed on KEGG's reference pathway by orthology. The organism may not use every step.

Reactions:
- L-Glutamate <=> Ammonia. L-Glutamate + NADP+ + H2O <=> 2-Oxoglutarate + Ammonia + NADPH + H+ (R00248, EC 1.4.1.13). Catalysed by glutamate synthase (NADPH) large chain: AOC06_00505; glutamate synthase (NADPH) small chain: AOC06_00510.
- L-Glutamine => L-Glutamate. 2 L-Glutamate + NADP+ <=> L-Glutamine + 2-Oxoglutarate + NADPH + H+ (R00114, EC 1.4.1.13). Catalysed by glutamate synthase (NADPH) large chain: AOC06_00505; glutamate synthase (NADPH) small chain: AOC06_00510.
- CO2 => HCO3-. HCO3- + H+ <=> CO2 + H2O (R10092, EC 4.2.1.1). Catalysed by carbonic anhydrase: can (AOC06_08510).

The pathway described above: Nitrogen metabolism - Polynucleobacter paludilacus
KEGG pathway ppal00910
Class: Metabolism > Energy metabolism
